RPA1: predicted functional interactions
Reactome functional interaction network. Organism: Homo sapiens.

RPA1 has a predicted functional interaction (classifier score) with ACTL6A (0.90), ACTR2 (0.89), ATAD5 (0.96), BCCIP (0.89), BUB3 (0.89), CBX3 (0.90), CCAR1 (0.89), CCAR2 (0.89), CCNB1 (0.88), CCNK (0.89), CDC20 (0.89), CDC5L (0.96), CDK13 (0.89), CDK9 (0.93), CDKN2AIP (0.88), CHAF1A (0.89), CHAF1B (0.93), CHD1 (0.89), CHD4 (0.89), CHD8 (0.88), CHEK2 (0.90), CHTF18 (0.95), CNN2 (0.88), CNOT7 (0.88), COPA (0.90), CTR9 (0.90), CUL3 (0.89), DEK (0.88), DHX9 (0.90), DIAPH3 (0.88), DKC1 (0.93), DNAJC2 (0.89), DNMT1 (0.92), DSCC1 (0.88), DYNLL1 (0.89), EIF2S2 (0.91), EP400 (0.93), EXOSC10 (0.91), GINS1 (0.90), GINS4 (0.94), GPI (0.88), GTF2B (0.89), H1-3 (0.93), H2AC4 (0.89), H2AZ2 (0.92), H3C1 (0.89), HAT1 (0.95), HCFC1 (0.89), HDAC1 (0.88), HDAC2 (0.88), HELB (0.89), HELQ (0.90), HIRA (0.92), HLTF (0.93), HMGB1 (0.89), HMGB3 (0.90), HNRNPU (0.88), HSP90AA1 (0.95), HSP90AB1 (0.93), HUWE1 (0.93), INO80 (0.89), IPO4 (0.90), KDM1A (0.94), KIF14 (0.88), KIF20B (0.89), MACROH2A1 (0.90), MACROH2A2 (0.89), MAPK1 (0.89), MAPK3 (0.89), MCMBP (0.89), MDC1 (0.93), MED1 (0.89), MMS22L (0.91), MORF4L1 (0.89), MORF4L2 (0.89), MTA2 (0.94), MUTYH (0.89), MYH9 (0.88), NACC1 (0.88), NAP1L1 (0.90), NASP (0.94), NCAPD3 (0.93), NCAPG2 (0.90), NFRKB (0.88), NONO (0.88), NPM1 (0.88), NTHL1 (0.93), NUCKS1 (0.91), NUMA1 (0.88), NUP107 (0.91), PDCD10 (0.88), PDS5A (0.90), PKN1 (0.89), PLOD3 (0.88), PMS1 (0.89), PNKP (0.89), POLL (0.89), POTEF (0.88), PRKDC (0.90), PSMD14 (0.93), RAD21 (0.92), RAD23B (0.89), RAD54B (0.90), RBBP4 (0.92), RBBP7 (0.93), RECQL (0.93), RECQL4 (0.91), RFWD3 (0.91), RIF1 (0.94), RNASEH2B (0.89), RPS3 (0.89), RPS4X (0.88), RRM1 (0.91), RTEL1 (0.89), RUVBL1 (0.93), RUVBL2 (0.93), SAFB (0.90), SAMHD1 (0.88), SET (0.91), SETD1A (0.89), SETD1B (0.89), SFPQ (0.88), SIRT1 (0.89), SLX4 (0.90), SMARCA1 (0.89), SMARCA2 (0.89), SMARCA4 (0.93), SMARCA5 (0.94), SMARCAD1 (0.95), SMARCC2 (0.93), SMARCD1 (0.89), SMARCD2 (0.89), SMARCE1 (0.89), SMC1A (0.92), SMC2 (0.93), SMC3 (0.92), SMC4 (0.91), SOX2 (0.89), SRCAP (0.89), SSBP1 (0.93), SSRP1 (0.95), STAT3 (0.88), SUMO1 (0.89), SUPT16H (0.94), SUZ12 (0.89), TDP1 (0.92), TNKS1BP1 (0.88), TOP1 (0.95), TOP2A (0.94), TOP2B (0.89).
RPA1 has a predicted functional interaction (classifier score) with TP53BP1 (0.92), TRIM28 (0.88), TRIP13 (0.89), TRRAP (0.93), TTF2 (0.90), TTK (0.89), UBA1 (0.88), UBE2N (0.89), UBN2 (0.89), UBR5 (0.88), UIMC1 (0.89), USP36 (0.89), WDHD1 (0.96), WDR5 (0.88), WDR76 (0.94), WNK1 (0.88), WRNIP1 (0.93), XRCC5 (0.97), XRCC6 (0.98), YEATS4 (0.89).